Exchange and demand reactions in Dehalogenimonas formicexedens NSZ 14
Subsystem of EMBL GEMs Dehalogenimonas formicexedens NSZ 14, a genome-scale metabolic model of Dehalogenimonas formicexedens NSZ 14. It holds 73 reactions.

Boundary reactions, extracellular space, both ways: H2O; H+; 2-Phosphoglycolate; 4-Aminobenzoate; Chloride; L-alanine-D-glutamate-meso-2,6-diaminoheptanedioate-D-alanine; 6-Phospho-D-gluconate; 4-Aminobutanoate; Acetaldehyde; Phosphate; Ammonium; 2-Oxoglutarate; L-Asparagine; D-Alanine; AMP; Cys-Gly; Maltose; Fe3+; Potassium; L-Proline; Benzoate; Calcium; Citrate; Magnesium; Mn2+; Co2+; Zinc; Succinate; Cold adapted KDO(2)-lipid (A); CO2; Cu2+; O2; L-Glutamate; Diacetyl; D-Lactate; Dimethyl sulfide; Dimethyl sulfoxide; Hexadecanoate (n-C16:0); Tetradecanoate (n-C14:0); Ethanolamine; Ethanesulfonate; D-Fructose 6-phosphate; Fe2+; Folate; Fumarate; D-Glucose 1-phosphate; Glycerophosphoglycerol; Alpha-D-Galactose 1-phosphate; D-Galactose; D-Galactarate; Galactitol; D-Gluconate; D-Glucuronate; (R)-Glycerate; Glycolate; Hydrogen sulfide; 4-Hydroxyphenylacetate; Hexanoate (n-C6:0); Indole; Molybdate; Undecaprenyl-diphospho-N-acetylmuramoyl-(N-acetylglucosamine)-L-ala-D-glu-meso-2,6-diaminopimeloyl-D-ala-D-ala; Nitrate; Putrescine; Sulfate; Spermidine; D-Sorbitol; Sulfur; Sucrose; Uracil; Xanthine.
Boundary reactions, cytosol, leaves the system: 4-Hydroxy-benzyl alcohol; Bis-molybdopterin guanine dinucleotide; Siroheme.